# Starch and sucrose metabolism - Nakamurella antarctica
KEGG pathway nak00500
Organism: Nakamurella antarctica (Prokaryotes > Bacteria > Actinomycetota > Nakamurella)
Projected from a reference pathway through KEGG orthologs, so not all of it need apply to this organism.
Class: Metabolism > Carbohydrate metabolism

## Trehalose biosynthesis, D-glucose-1P => trehalose (module M00565, partly present)
1. D-Glucose 1-phosphate => ADP-glucose. ATP + D-Glucose 1-phosphate <=> Diphosphate + ADP-glucose (R00948, EC 2.7.7.27). Catalysed by glucose-1-phosphate adenylyltransferase: glgC (EH165_08240).
2. ADP-glucose => Amylose. Reaction R02421. No gene is listed for this step.
3. Amylose <=> Starch (R02110, EC 2.4.1.18). Catalysed by 1,4-alpha-glucan branching enzyme: glgB (EH165_06480).
4. Starch => Maltodextrin. Starch + n H2O <=> (n+1) Maltodextrin (R11261, EC 3.2.1.68). Catalysed by isoamylase: glgX (EH165_06505), glgX (EH165_07175), glgX (EH165_08745).
5. Maltodextrin <=> 1-alpha-D-[(1->4)-alpha-D-Glucosyl](n-1)-alpha-D-glucopyranoside (R01824, EC 5.4.99.15). Catalysed by (1->4)-alpha-D-glucan 1-alpha-D-glucosylmutase: treY (EH165_07180).
6. 1-alpha-D-[(1->4)-alpha-D-Glucosyl](n-1)-alpha-D-glucopyranoside => alpha,alpha-Trehalose. 1-alpha-D-[(1->4)-alpha-D-Glucosyl](n-1)-alpha-D-glucopyranoside + H2O <=> alpha,alpha-Trehalose + Maltodextrin (R11256, EC 3.2.1.141). Catalysed by maltooligosyltrehalose trehalohydrolase: treZ (EH165_07185).

## Glycogen degradation, glycogen => glucose-6P (module M00855, partly present)
1. Starch => D-Glucose 1-phosphate. Starch + Orthophosphate <=> Amylose + D-Glucose 1-phosphate (R02111, EC 2.4.1.1). Catalysed by glycogen phosphorylase: EH165_06500.
2. D-Glucose 1-phosphate <=> D-Glucose 6-phosphate (R08639, EC 5.4.2.2). Catalysed by phosphoglucomutase: EH165_13750.

## Further reactions
* D-Glucose 1-phosphate => UDP-glucose. UTP + D-Glucose 1-phosphate <=> Diphosphate + UDP-glucose (R00289, EC 2.7.7.9). Catalysed by UTP--glucose-1-phosphate uridylyltransferase: galU (EH165_05105).
* D-Glucose => D-Glucose 6-phosphate. ATP + D-Glucose <=> ADP + D-Glucose 6-phosphate (R00299, EC 2.7.1.2). Catalysed by glucokinase: EH165_06155.
* alpha,alpha-Trehalose => D-Glucose. alpha,alpha-Trehalose + H2O <=> 2 D-Glucose (R00010, EC 3.2.1.28). Catalysed by alpha,alpha-trehalase: EH165_14155.
* alpha,alpha-Trehalose => D-Glucose + beta-D-Glucose 1-phosphate. alpha,alpha-Trehalose + Orthophosphate <=> D-Glucose + beta-D-Glucose 1-phosphate (R02727, EC 2.4.1.64). Catalysed by alpha,alpha-trehalose phosphorylase: EH165_02550.
* UDP-glucose + D-Glucose 6-phosphate => alpha,alpha'-Trehalose 6-phosphate. UDP-glucose + alpha-D-Glucose 6-phosphate <=> UDP + alpha,alpha'-Trehalose 6-phosphate (R02737, EC 2.4.1.15). Catalysed by trehalose 6-phosphate synthase/phosphatase: EH165_13195.
* alpha,alpha'-Trehalose 6-phosphate => alpha,alpha-Trehalose. alpha,alpha'-Trehalose 6-phosphate + H2O <=> alpha,alpha-Trehalose + Orthophosphate (R02778, EC 3.1.3.12). Catalysed by trehalose 6-phosphate synthase/phosphatase: EH165_13195.
* D-Glucose 1-phosphate + ADP-glucose => alpha-Maltose 1-phosphate. ADP-glucose + D-Glucose 1-phosphate <=> ADP + alpha-Maltose 1-phosphate (R11530, EC 2.4.1.342). Catalysed by alpha-maltose-1-phosphate synthase: glgA (EH165_08245).
* alpha-Maltose 1-phosphate => Amylose. alpha-Maltose 1-phosphate + Amylose(n) <=> Orthophosphate + Amylose(n+2) (R09994, EC 2.4.99.16). Catalysed by starch synthase (maltosyl-transferring): EH165_06495.
* Cellobiose => D-Glucose. Cellobiose + H2O <=> 2 D-Glucose (R00306, EC 3.2.1.21). Catalysed by beta-glucosidase: EH165_13645, EH165_11470.
* Cellodextrin => Cellobiose + D-Glucose. Cellodextrin + (n-2) H2O <=> (n-2) D-Glucose + Cellobiose (R02887, EC 3.2.1.21). Catalysed by beta-glucosidase: EH165_13645, EH165_11470.
* Starch <=> Dextrin + Maltose (R02112, EC 3.2.1.1). Catalysed by maltose alpha-D-glucosyltransferase / alpha-amylase: treS (EH165_06490).
* Maltose => D-Glucose. Maltose + H2O <=> 2 D-Glucose (R00028, EC 3.2.1.20). Catalysed by alpha-glucosidase: EH165_09325, EH165_05895, EH165_00485.
* Maltose <=> alpha,alpha-Trehalose (R01557, EC 5.4.99.16). Catalysed by maltose alpha-D-glucosyltransferase / alpha-amylase: treS.
* Maltose => alpha-Maltose 1-phosphate. ATP + Maltose <=> ADP + alpha-Maltose 1-phosphate (R09945, EC 2.7.1.175). Catalysed by maltokinase: EH165_06485.
* Maltodextrin => Maltose. Maltodextrin + H2O <=> Maltose (R11262, EC 3.2.1.1). Catalysed by maltose alpha-D-glucosyltransferase / alpha-amylase: treS.
* Sucrose => D-Glucose + D-Fructose. Sucrose + H2O <=> D-Fructose + D-Glucose (R00801, EC 3.2.1.20). Catalysed by alpha-glucosidase: EH165_09325, EH165_05895, EH165_00485.
* D-Fructose => D-Fructose 6-phosphate. ATP + D-Fructose <=> ADP + D-Fructose 6-phosphate (R00760, EC 2.7.1.4). Catalysed by fructokinase: EH165_01510.
* Sucrose => D-Fructose + Amylose. Sucrose + Amylose <=> D-Fructose + Amylose (R01823, EC 2.4.1.4). Catalysed by amylosucrase: EH165_08785.
* beta-D-Glucoside => D-Glucose. beta-D-Glucoside + H2O <=> D-Glucose + ROH (R03527, EC 3.2.1.21). Catalysed by beta-glucosidase: EH165_13645, EH165_11470.

## Compounds on the reference map, across all species
UDP-glucose; D-Glucose; D-Fructose 6-phosphate; Sucrose; D-Glucose 6-phosphate; D-Fructose; D-Glucose 1-phosphate; Cellobiose; Maltose; Isomaltose; Starch; Dextran; GDP-glucose; ADP-glucose; CDP-glucose; beta-D-Glucose 1-phosphate; alpha,alpha'-Trehalose 6-phosphate; Amylose; Dextrin; Cellulose; beta-D-Glucoside; 1,3-beta-D-Glucan; Cyclomaltodextrin; alpha,alpha-Trehalose; alpha-D-Glucose 1,6-bisphosphate; Levanbiose; Cellodextrin; Maltodextrin; Sucrose 6'-phosphate; Maltose 6'-phosphate; (2,1-beta-D-Fructosyl)n; 6-Phospho-beta-D-glucosyl-(1,4)-D-glucose; 3-Ketosucrose; Levan; 1-alpha-D-[(1->4)-alpha-D-Glucosyl](n-1)-alpha-D-glucopyranoside; Sucrose 6-phosphate; alpha-Maltose 1-phosphate

## Related pathways
* Glycolysis / Gluconeogenesis; Amino sugar and nucleotide sugar metabolism
